NAD(+) biosynthesis in Pyrobaculum aerophilum str. IM2

Class: Cofactor biosynthesis. Proteins placed by automatic annotation (unreviewed entries).

Sub-pathway: NAD(+) from nicotinamide D-ribonucleotide
Step 1 of 1: nicotinamide-nucleotide adenylyltransferase (EC 2.7.7.1). Genes: PAE2259 (Q8ZVI8)
  beta-nicotinamide D-ribonucleotide + ATP + H(+) = diphosphate + NAD(+) [RHEA:21360]

Sub-pathway: nicotinate D-ribonucleotide from nicotinate
Step 1 of 1: nicotinate phosphoribosyltransferase (EC 6.3.4.21). Genes: PAE2990 (Q8ZU15)
  5-phospho-alpha-D-ribose 1-diphosphate + nicotinate + ATP + H2O = nicotinate beta-D-ribonucleotide + ADP + phosphate + diphosphate [RHEA:36163]

Not placed at a step:
Other members. Genes: PAE3114 (Q8ZTS7)
